A KEGG organism pathway
Organism: Microvirga thermotolerans (Prokaryotes > Bacteria > Alphaproteobacteria > Microvirga)
Projected from a reference pathway through KEGG orthologs, so not all of it need apply to this organism.

Reactions
Succinate + Quinone => Fumarate + Hydroquinone. Quinone + Succinate <=> Hydroquinone + Fumarate (R02164, EC 1.3.5.1). Catalysed by succinate dehydrogenase flavoprotein subunit: GDR74_02500; succinate dehydrogenase iron-sulfur subunit: sdhB (GDR74_02510); succinate dehydrogenase cytochrome b subunit: sdhC (GDR74_02490); succinate dehydrogenase membrane anchor subunit: sdhD (GDR74_02495).
Ubiquinone + NADH + H+ => Ubiquinol + NAD+. Ubiquinone + NADH + H+ + 4 H+ <=> Ubiquinol + NAD+ + 4 H+ (R11945, EC 7.1.1.2). Catalysed by NADH-quinone oxidoreductase subunit A: GDR74_09195; NADH-quinone oxidoreductase subunit B: GDR74_09200; NADH-quinone oxidoreductase subunit C: GDR74_09205; NADH-quinone oxidoreductase subunit D: GDR74_09210; NADH-quinone oxidoreductase subunit E: nuoE (GDR74_09215); NADH-quinone oxidoreductase subunit F: nuoF (GDR74_09220); NADH-quinone oxidoreductase subunit G: GDR74_09225; NADH-quinone oxidoreductase subunit H: nuoH (GDR74_09230); NADH-quinone oxidoreductase subunit I: nuoI (GDR74_09235); NADH-quinone oxidoreductase subunit J: GDR74_09240; NADH-quinone oxidoreductase subunit K: nuoK (GDR74_09245); NADH-quinone oxidoreductase subunit L: nuoL (GDR74_09250); NADH-quinone oxidoreductase subunit M: GDR74_09255; NADH-quinone oxidoreductase subunit N: nuoN (GDR74_09260).

Other genes on the map
petA (GDR74_14300): ubiquinol-cytochrome c reductase iron-sulfur subunit [K00411; EC 7.1.1.8]
GDR74_14290: cytochrome c1 [K00413]
GDR74_14295: cytochrome b [K00410]
GDR74_05950: protoheme IX farnesyltransferase [K02257; EC 2.5.1.141]
GDR74_05940: cytochrome c oxidase subunit 3 [K02276; EC 7.1.1.9]
GDR74_15485: cytochrome C oxidase subunit III [K02276; EC 7.1.1.9]
GDR74_15660: cytochrome C oxidase subunit I [K02274; EC 7.1.1.9]
ctaD (GDR74_05955): cytochrome c oxidase subunit I [K02274; EC 7.1.1.9]
ctaD (GDR74_15480): cytochrome c oxidase subunit I [K15408; EC 7.1.1.9]
GDR74_15665: cytochrome C oxidase subunit II [K02275; EC 7.1.1.9]
coxB (GDR74_15475): cytochrome c oxidase subunit II [K02275; EC 7.1.1.9]
coxB (GDR74_05960): cytochrome c oxidase subunit II [K02275; EC 7.1.1.9]
GDR74_05945: cytochrome c oxidase assembly protein [K02258]
GDR74_10035: heme A synthase [K02259; EC 1.17.99.9]
ccoN (GDR74_07705): cytochrome-c oxidase, cbb3-type subunit I [K00404; EC 7.1.1.9]
ccoO (GDR74_07700): cytochrome-c oxidase, cbb3-type subunit II [K00405]
GDR74_07695: CcoQ/FixQ family Cbb3-type cytochrome c oxidase assembly chaperone [K00407]
GDR74_15470: cytochrome C [K00406]
ccoP (GDR74_07690): cytochrome-c oxidase, cbb3-type subunit III [K00406]
GDR74_16960: cytochrome ubiquinol oxidase subunit I [K00425; EC 7.1.1.7]
cydB (GDR74_16955): cytochrome d ubiquinol oxidase subunit II [K00426; EC 7.1.1.7]
GDR74_00620: c-type cytochrome [K08738]
GDR74_15090: c-type cytochrome [K08738]
GDR74_05305: c-type cytochrome [K08738]
GDR74_02585: F0F1 ATP synthase subunit alpha [K02111; EC 7.1.2.2, 7.2.2.1]
atpD (GDR74_02595): F0F1 ATP synthase subunit beta [K02112; EC 7.1.2.2, 7.2.2.1]
GDR74_02590: F0F1 ATP synthase subunit gamma [K02115]
GDR74_02580: F0F1 ATP synthase subunit delta [K02113]
atpC (GDR74_00350): ATP synthase F1 subunit epsilon [K02114]
GDR74_02600: F0F1 ATP synthase subunit epsilon [K02114]
GDR74_06045: F0F1 ATP synthase subunit A [K02108]
GDR74_06030: ATP F0F1 synthase subunit B [K02109]
GDR74_06035: F0F1 ATP synthase subunit B' [K02109]
GDR74_06040: F0F1 ATP synthase subunit C [K02110]
GDR74_01565: inorganic diphosphatase [K01507; EC 3.6.1.1]
GDR74_08520: RNA degradosome polyphosphate kinase [K00937; EC 2.7.4.1]
ppk2 (GDR74_00355): polyphosphate kinase 2 [K22468; EC 2.7.4.34]

Name of this pathway: Oxidative phosphorylation - Microvirga thermotolerans
KEGG pathway mico00190
Class: Metabolism > Energy metabolism

Modules complete in this genome
Cytochrome c oxidase, cbb3-type (M00156)
NADH:quinone oxidoreductase, prokaryotes (M00144)
Succinate dehydrogenase, prokaryotes (M00149)
Cytochrome bc1 complex respiratory unit (M00151)
Cytochrome c oxidase, prokaryotes (M00155)
F-type ATPase, prokaryotes and chloroplasts (M00157)
